# Cell cycle organisation > organelle division > plastid division > FtsZ ring placement > assembly factor (MinE)

Organism: Daucus carota
Source: MapMan bin assignment (PLAZA 5.0)

Genes assigned to this bin (2):
- DCAR_007179
- DCAR_030983

Identifier: 13.6.1.2.3
Parent bin: Cell cycle organisation > organelle division > plastid division > FtsZ ring placement
